# Peptidoglycan biosynthesis - Mycolicibacterium tokaiense
KEGG pathway mty00550
Organism: Mycolicibacterium tokaiense (Prokaryotes > Bacteria > Actinomycetota > Mycolicibacterium)
The steps and any description are KEGG's general ones. This genome's genes are matched to them by orthology.
Class: Metabolism > Glycan biosynthesis and metabolism

## Reactions
UDP-N-acetyl-alpha-D-glucosamine => UDP-N-acetyl-3-(1-carboxyvinyl)-D-glucosamine. Phosphoenolpyruvate + UDP-N-acetyl-alpha-D-glucosamine <=> UDP-N-acetyl-3-(1-carboxyvinyl)-D-glucosamine + Orthophosphate (R00660, EC 2.5.1.7). Catalysed by UDP-N-acetylglucosamine 1-carboxyvinyltransferase: murA (MTOK_01190).
UDP-N-acetyl-3-(1-carboxyvinyl)-D-glucosamine => UDP-N-acetylmuramate. UDP-N-acetylmuramate + NAD+ <=> UDP-N-acetyl-3-(1-carboxyvinyl)-D-glucosamine + NADH + H+ (R03191, EC 1.3.1.98). Catalysed by UDP-N-acetylmuramate dehydrogenase: murB (MTOK_29450).
UDP-N-acetylmuramate => UDP-N-acetylmuramoyl-L-alanine. ATP + UDP-N-acetylmuramate + L-Alanine <=> ADP + Orthophosphate + UDP-N-acetylmuramoyl-L-alanine (R03193, EC 6.3.2.8). Catalysed by UDP-N-acetylmuramate--alanine ligase: murC (MTOK_54710).
UDP-N-acetylmuramoyl-L-alanine => UDP-N-acetylmuramoyl-L-alanyl-D-glutamate. ATP + UDP-N-acetylmuramoyl-L-alanine + D-Glutamate <=> ADP + Orthophosphate + UDP-N-acetylmuramoyl-L-alanyl-D-glutamate (R02783, EC 6.3.2.9). Catalysed by UDP-N-acetylmuramoylalanine--D-glutamate ligase: murD (MTOK_54740).
UDP-N-acetylmuramoyl-L-alanyl-gamma-D-glutamyl-L-lysine + D-Alanyl-D-alanine => UDPMurNAc(oyl-L-Ala-D-gamma-Glu-L-Lys-D-Ala-D-Ala). ATP + UDP-N-acetylmuramoyl-L-alanyl-gamma-D-glutamyl-L-lysine + D-Alanyl-D-alanine <=> ADP + Orthophosphate + UDPMurNAc(oyl-L-Ala-D-gamma-Glu-L-Lys-D-Ala-D-Ala) (R04573, EC 6.3.2.10). Catalysed by UDP-N-acetylmuramoyl-tripeptide--D-alanyl-D-alanine ligase: murF (MTOK_54760).
UDPMurNAc(oyl-L-Ala-D-gamma-Glu-L-Lys-D-Ala-D-Ala) + di-trans,poly-cis-Undecaprenyl phosphate => MurAc(oyl-L-Ala-D-gamma-Glu-L-Lys-D-Ala-D-Ala)-diphospho-undecaprenol. UDPMurNAc(oyl-L-Ala-D-gamma-Glu-L-Lys-D-Ala-D-Ala) + di-trans,poly-cis-Undecaprenyl phosphate <=> UMP + MurAc(oyl-L-Ala-D-gamma-Glu-L-Lys-D-Ala-D-Ala)-diphospho-undecaprenol (R05629, EC 2.7.8.13). Catalysed by phospho-N-acetylmuramoyl-pentapeptide-transferase: mraY (MTOK_54750).
MurAc(oyl-L-Ala-D-gamma-Glu-L-Lys-D-Ala-D-Ala)-diphospho-undecaprenol => Undecaprenyl-diphospho-N-acetylmuramoyl-(N-acetylglucosamine)-L-alanyl-gamma-D-glutamyl-L-lysyl-D-alanyl-D-alanine. MurAc(oyl-L-Ala-D-gamma-Glu-L-Lys-D-Ala-D-Ala)-diphospho-undecaprenol + UDP-N-acetyl-alpha-D-glucosamine <=> Undecaprenyl-diphospho-N-acetylmuramoyl-(N-acetylglucosamine)-L-alanyl-gamma-D-glutamyl-L-lysyl-D-alanyl-D-alanine + UDP (R05662, EC 2.4.1.227). Catalysed by UDP-N-acetylglucosamine--N-acetylmuramyl-(pentapeptide) pyrophosphoryl-undecaprenol N-acetylglucosamine transferase: murG (MTOK_54720).
Undecaprenyl-diphospho-N-acetylmuramoyl-(N-acetylglucosamine)-L-alanyl-gamma-D-glutamyl-L-lysyl-D-alanyl-D-alanine => Undecaprenyl-diphospho-N-acetylmuramoyl-(N-acetylglucosamine)-L-alanyl-D-isoglutaminyl-L-lysyl-D-alanyl-D-alanine. ATP + Undecaprenyl-diphospho-N-acetylmuramoyl-(N-acetylglucosamine)-L-alanyl-gamma-D-glutamyl-L-lysyl-D-alanyl-D-alanine + Ammonia <=> ADP + Orthophosphate + Undecaprenyl-diphospho-N-acetylmuramoyl-(N-acetylglucosamine)-L-alanyl-D-isoglutaminyl-L-lysyl-D-alanyl-D-alanine (R05030, EC 6.3.5.13). Catalysed by lipid II isoglutaminyl synthase (glutamine-hydrolysing): MTOK_19640; lipid II isoglutaminyl synthase (glutamine-hydrolysing): MTOK_19650.
UDP-N-acetylmuramoyl-L-alanyl-D-glutamate => UDP-N-acetylmuramoyl-L-alanyl-gamma-D-glutamyl-meso-2,6-diaminopimelate. ATP + UDP-N-acetylmuramoyl-L-alanyl-D-glutamate + meso-2,6-Diaminoheptanedioate <=> ADP + Orthophosphate + UDP-N-acetylmuramoyl-L-alanyl-gamma-D-glutamyl-meso-2,6-diaminopimelate (R02788, EC 6.3.2.13). Catalysed by UDP-N-acetylmuramoyl-L-alanyl-D-glutamate--2,6-diaminopimelate ligase: murE (MTOK_54770).
UDP-N-acetylmuramoyl-L-alanyl-gamma-D-glutamyl-meso-2,6-diaminopimelate + D-Alanyl-D-alanine => UDP-N-acetylmuramoyl-L-alanyl-D-glutamyl-6-carboxy-L-lysyl-D-alanyl-D-alanine. ATP + UDP-N-acetylmuramoyl-L-alanyl-gamma-D-glutamyl-meso-2,6-diaminopimelate + D-Alanyl-D-alanine <=> ADP + Orthophosphate + UDP-N-acetylmuramoyl-L-alanyl-D-glutamyl-6-carboxy-L-lysyl-D-alanyl-D-alanine (R04617, EC 6.3.2.10). Catalysed by UDP-N-acetylmuramoyl-tripeptide--D-alanyl-D-alanine ligase: murF.
UDP-N-acetylmuramoyl-L-alanyl-D-glutamyl-6-carboxy-L-lysyl-D-alanyl-D-alanine + di-trans,poly-cis-Undecaprenyl phosphate => Undecaprenyl-diphospho-N-acetylmuramoyl-L-alanyl-D-glutamyl-meso-2,6-diaminopimeloyl-D-alanyl-D-alanine. UDP-N-acetylmuramoyl-L-alanyl-D-glutamyl-6-carboxy-L-lysyl-D-alanyl-D-alanine + di-trans,poly-cis-Undecaprenyl phosphate <=> UMP + Undecaprenyl-diphospho-N-acetylmuramoyl-L-alanyl-D-glutamyl-meso-2,6-diaminopimeloyl-D-alanyl-D-alanine (R05630, EC 2.7.8.13). Catalysed by phospho-N-acetylmuramoyl-pentapeptide-transferase: mraY.
Undecaprenyl-diphospho-N-acetylmuramoyl-L-alanyl-D-glutamyl-meso-2,6-diaminopimeloyl-D-alanyl-D-alanine => Undecaprenyl-diphospho-N-acetylmuramoyl-(N-acetylglucosamine)-L-alanyl-D-glutamyl-meso-2,6-diaminopimeloyl-D-alanyl-D-alanine. Undecaprenyl-diphospho-N-acetylmuramoyl-L-alanyl-D-glutamyl-meso-2,6-diaminopimeloyl-D-alanyl-D-alanine + UDP-N-acetyl-alpha-D-glucosamine <=> Undecaprenyl-diphospho-N-acetylmuramoyl-(N-acetylglucosamine)-L-alanyl-D-glutamyl-meso-2,6-diaminopimeloyl-D-alanyl-D-alanine + UDP (R05032, EC 2.4.1.227). Catalysed by UDP-N-acetylglucosamine--N-acetylmuramyl-(pentapeptide) pyrophosphoryl-undecaprenol N-acetylglucosamine transferase: murG.
UDP-N-acetyl-3-(1-carboxyvinyl)-D-glucosamine => UDP-N-acetylmuramate. UDP-N-acetylmuramate + NADP+ <=> UDP-N-acetyl-3-(1-carboxyvinyl)-D-glucosamine + NADPH + H+ (R03192, EC 1.3.1.98). Catalysed by UDP-N-acetylmuramate dehydrogenase: murB.
D-Alanine <=> D-Alanyl-D-alanine. ATP + 2 D-Alanine <=> ADP + Orthophosphate + D-Alanyl-D-alanine (R01150, EC 6.3.2.4). Catalysed by D-alanine-D-alanine ligase: ddl (MTOK_39630), MTOK_57180.
di-trans,poly-cis-Undecaprenyl diphosphate => di-trans,poly-cis-Undecaprenyl phosphate. di-trans,poly-cis-Undecaprenyl diphosphate + H2O <=> di-trans,poly-cis-Undecaprenyl phosphate + Orthophosphate (R05627, EC 3.6.1.27). Catalysed by undecaprenyl-diphosphatase: uppP (MTOK_54030).

## Other genes on the map
MTOK_17050: cell division protein FtsW [K03588; EC 2.4.99.28]
ftsW (MTOK_54730): cell division protein FtsW [K03588; EC 2.4.99.28]
pbpB (MTOK_54780): penicillin-binding protein PbpB [K03587; EC 3.4.16.4]
pbpA (MTOK_17040): penicillin-binding protein A [K05364]
MTOK_34050: D-alanyl-D-alanine carboxypeptidase [K07258; EC 3.4.16.4]
MTOK_40020: D-alanyl-D-alanine carboxypeptidase [K07258; EC 3.4.16.4]
MTOK_40030: D-alanyl-D-alanine carboxypeptidase [K07258; EC 3.4.16.4]
dacB (MTOK_21300): D-alanyl-D-alanine carboxypeptidase [K07259; EC 3.4.16.4, 3.4.21.-]
MTOK_13690: hypothetical protein [K07260; EC 3.4.17.14]
